One subsystem of EMBL GEMs Idiomarina loihiensis L2TR, a genome-scale metabolic model of Idiomarina loihiensis L2TR: 29 reactions and 26 genes.
The model file names no subsystems; reactions are grouped by the subsystem or pathway that their identifiers have in BiGG, VMH, KEGG or MetaCyc, so a group may be only a fragment of its pathway.

reaction | equation | compartment | EC | gene rule | PMID
Acetylornithine deacetylase | N2-Acetyl-L-ornithine + H2O → Acetate + Ornithine | cytosol | 3.5.1.16 | argE [WP_011233867_1] | -
Ornithine carbamoyltransferase | Carbamoyl phosphate + Ornithine ⇌ L-Citrulline + H+ + Phosphate | cytosol | 2.1.3.3 | IL_RS03110 [WP_011233870_1] | -
Argininosuccinate synthase | L-Aspartate + ATP + L-Citrulline → AMP + N(omega)-(L-Arginino)succinate + H+ + Diphosphate | cytosol | 6.3.4.5 | IL_RS03115 [WP_011233871_1] or argH [WP_011233872_1] | -
Argininosuccinate lyase | N(omega)-(L-Arginino)succinate ⇌ L-Arginine + Fumarate | cytosol | 4.3.2.1 | argH [WP_011233872_1] | -
Arginine decarboxylase | L-Arginine + H+ → Agmatine + CO2 | cytosol | 4.1.1.19 | speA [WP_011234464_1] | -
Agmatinase | Agmatine + H2O → Putrescine + Urea | cytosol | 3.5.3.11 | speB [WP_011234463_1] | -
Putrescine Transaminase | 2-Oxoglutarate + Putrescine → 4-Aminobutanal + L-Glutamate | cytosol | 2.6.1.82 | - | -
Aminobutyraldehyde dehydrogenase | 4-Aminobutanal + H2O + NAD+ → 4-Aminobutanoate + 2 H+ + NADH | cytosol | 1.2.1.3 | IL_RS10245 [WP_011235221_1] | -
4-aminobutyrate transaminase | 4-Aminobutanoate + 2-Oxoglutarate → L-Glutamate + Succinic semialdehyde | cytosol | 2.6.1.19 | - | -
N-acetylglutamate synthase | Acetyl-CoA + L-Glutamate → N-Acetyl-L-glutamate + CoA + H+ | cytosol | 2.3.1.1 | - | -
Acetylglutamate kinase | N-Acetyl-L-glutamate + ATP → N-Acetyl-L-glutamyl 5-phosphate + ADP | cytosol | 2.7.2.8 | argB [WP_011233869_1] | -
N-acetyl-g-glutamyl-phosphate reductase | N-Acetyl-L-glutamate 5-semialdehyde + NADP+ + Phosphate ⇌ N-Acetyl-L-glutamyl 5-phosphate + H+ + NADPH | cytosol | 1.2.1.38 | argC [WP_011233868_1] | -
Acetylornithine transaminase | N2-Acetyl-L-ornithine + 2-Oxoglutarate ⇌ N-Acetyl-L-glutamate 5-semialdehyde + L-Glutamate | cytosol | 2.6.1.11 | IL_RS11915 [WP_011235544_1] | -
N-acetylornithine deacetylase | N-Acetyl-L-glutamate 5-semialdehyde + H2O → Acetate + L-Glutamate 5-semialdehyde | cytosol | - | argE [WP_011233867_1] | -
L-glutamate 5-semialdehyde dehydratase (spontaneous) | L-Glutamate 5-semialdehyde → 1-Pyrroline-5-carboxylate + H+ + H2O | cytosol | - | none (spontaneous) | -
1-pyrroline-5-carboxylate dehydrogenase | 1-Pyrroline-5-carboxylate + 2 H2O + NAD+ → L-Glutamate + H+ + NADH | cytosol | 1.5.1.12 | putA [WP_011235189_1] | -
Glutamate 5-kinase | ATP + L-Glutamate → ADP + L-Glutamate 5-phosphate | cytosol | 2.7.2.11 | proB [WP_011235213_1] | -
Glutamate-5-semialdehyde dehydrogenase | L-Glutamate 5-phosphate + H+ + NADPH → L-Glutamate 5-semialdehyde + NADP+ + Phosphate | cytosol | 1.2.1.41 | IL_RS10210 [WP_011235214_1] | -
Pyrroline-5-carboxylate reductase | 1-Pyrroline-5-carboxylate + 2 H+ + NADPH → NADP+ + L-Proline | cytosol | 1.5.1.2 | proC [WP_011235203_1] | -
Proline dehydrogenase | FAD + L-Proline → 1-Pyrroline-5-carboxylate + FADH2 + H+ | cytosol | 1.5.99.8 | putA [WP_011235189_1] | -
Succinate-semialdehyde dehydrogenase (NAD) | H2O + NAD+ + Succinic semialdehyde → 2 H+ + NADH + Succinate | cytosol | 1.2.1.24 | IL_RS00370 [WP_011233335_1] or IL_RS10240 [WP_011235220_1] | -
Succinate-semialdehyde dehydrogenase (NADP) | H2O + NADP+ + Succinic semialdehyde → 2 H+ + NADPH + Succinate | cytosol | 1.2.1.79 | IL_RS00370 [WP_011233335_1] or IL_RS07220 [WP_011234653_1] or IL_RS10240 [WP_011235220_1] | -
Arginine succinyltransferase | L-Arginine + Succinyl-CoA → CoA + H+ + N2-Succinyl-L-arginine | cytosol | 2.3.1.109 | astA [WP_011235543_1] | -
Succinylarginine dihydrolase | 2 H+ + 2 H2O + N2-Succinyl-L-arginine → CO2 + 2 Ammonium + N2-Succinyl-L-ornithine | cytosol | 3.5.3.23 | astB [WP_011234262_1] or IL_RS11915 [WP_011235544_1] | -
Succinylornithine transaminase | 2-Oxoglutarate + N2-Succinyl-L-ornithine → L-Glutamate + N2-Succinyl-L-glutamate 5-semialdehyde | cytosol | 2.6.1.81 | IL_RS11915 [WP_011235544_1] | -
Succinylglutamic semialdehyde dehydrogenase | H2O + NAD+ + N2-Succinyl-L-glutamate 5-semialdehyde → 2 H+ + NADH + N2-Succinyl-L-glutamate | cytosol | 1.2.1.71 | astD [WP_011235542_1] | -
Succinylglutamate desuccinylase | H2O + N2-Succinyl-L-glutamate → L-Glutamate + Succinate | cytosol | 3.5.1.96 | astE [WP_011234917_1] | -
Aminopeptidase (pro-gly) | H2O + L-Prolinylglycine → Glycine + L-Proline | cytosol | - | pepN [WP_011234523_1] or pepA [WP_011235176_1] or pepB [WP_011235475_1] | -
Carbamoyl-phosphate synthase (glutamine-hydrolysing) | 2 ATP + L-Glutamine + H2O + Bicarbonate → 2 ADP + Carbamoyl phosphate + L-Glutamate + 2 H+ + Phosphate | cytosol | 6.3.5.5 | carB [WP_011234231_1] or carA [WP_011234232_1] or (carB [WP_011234231_1] and carA [WP_011234232_1]) | -

Subsystem: Arginine and proline metabolism